# Biosynthesis of various plant secondary metabolites - Brevibacillus choshinensis
KEGG pathway bchs00999
Organism: Brevibacillus choshinensis (Prokaryotes > Bacteria > Bacilli > Brevibacillus)
The steps and any description are KEGG's general ones. This genome's genes are matched to them by orthology.
Only part of this genome's gene assignments is listed here.
Class: Metabolism > Biosynthesis of other secondary metabolites

[Reactions]
- L-Methionine => S-Adenosyl-L-methionine. Orthophosphate + Diphosphate + S-Adenosyl-L-methionine <=> ATP + L-Methionine + H2O (R00177, EC 2.5.1.6). Catalysed by S-adenosylmethionine synthetase: JNE38_28460.
- 3-Dehydroshikimate => 3,5-Dehydroshikimate. 3-Dehydroshikimate + NADP+ <=> 3,5-Dehydroshikimate + NADPH + H+ (R12885, EC 1.1.1.25). Catalysed by shikimate dehydrogenase: JNE38_10540.
